1,6-anhydro-N-acetylmuramate degradation in Arsenicibacter rosenii

Class: Amino-sugar metabolism. Proteins placed by automatic annotation (unreviewed entries).

Member: anhydro-N-acetylmuramic acid kinase (EC 2.7.1.170). Genes: anmK (BLX24_17815, A0A1S2VGV1)
  1,6-anhydro-N-acetyl-beta-muramate + ATP + H2O = N-acetyl-D-muramate 6-phosphate + ADP + H(+) [RHEA:24952]
